Lacticaseibacillus pantheris CM2

Carbohydrate-active enzymes of this genome, by CAZy family (locus or protein name [GenBank protein]).
Taxonomy ID: 171523
Lineage: cellular organisms; Bacteria; Bacillati; Bacillota; Bacilli; Lactobacillales; Lactobacillaceae; Lacticaseibacillus
Glycoside Hydrolases (GH) in 34 proteins; GlycosylTransferases (GT) in 26 proteins; Carbohydrate Esterases (CE) in 1 proteins; Carbohydrate-Binding Modules (CBM) in 6 proteins

GH1 (14): QY874_09930 [WKF84594.1]; QY874_07680 [WKF84171.1]; QY874_09935 [WKF84595.1]; QY874_04735 [WKF85890.1]; QY874_04835 [WKF85909.1]; QY874_01090 [WKF85237.1]; QY874_00650 (LacG) [WKF85150.1]; QY874_09905 [WKF84589.1]; QY874_06055 [WKF83868.1]; QY874_00980 (LacG) [WKF85216.1]; QY874_04650 [WKF85873.1]; QY874_04315 (LacG) [WKF85813.1]; QY874_04845 [WKF86156.1]; QY874_04640 [WKF86154.1]
GH3 (1): QY874_01190 [WKF85256.1]
GH13 (1): QY874_00365 [WKF85097.1]
GH23 (1): QY874_04985 [WKF85937.1]
GH25 (3): QY874_11050 [WKF84802.1]; QY874_09435 [WKF84501.1]; QY874_05465 [WKF86029.1]
GH25+CBM50+CBM50 (1): QY874_05510 [WKF86038.1]
GH29 (1): QY874_01200 [WKF85258.1]
GH38 (2): QY874_04695 [WKF85882.1]; QY874_04325 [WKF85815.1]
GH65 (1): QY874_00395 [WKF85103.1]
GH73 (2): QY874_10875 [WKF84769.1]; QY874_10945 [WKF84782.1]
GH73+CBM50 (1): QY874_03965 [WKF85746.1]
GH73+CBM50+CBM50+CBM50 (1): QY874_03960 [WKF85745.1]
GH126 (1): QY874_00560 [WKF85132.1]
GH170 (2): QY874_02210 [WKF85427.1]; QY874_06970 [WKF84038.1]
GHnc (2): QY874_05455 [WKF86027.1]; QY874_03180 [WKF85608.1]
GT2 (7): QY874_00475 [WKF85116.1]; QY874_10795 [WKF84753.1]; QY874_07585 [WKF84152.1]; QY874_07605 [WKF84156.1]; QY874_02725 [WKF85523.1]; QY874_10825 [WKF84759.1]; QY874_00545 [WKF86222.1]
GT4 (8): QY874_09960 [WKF84600.1]; QY874_12020 [WKF84985.1]; QY874_12025 [WKF84986.1]; QY874_12110 [WKF85001.1]; QY874_01585 [WKF85316.1]; QY874_07595 [WKF84154.1]; QY874_09965 [WKF84601.1]; QY874_12105 [WKF85000.1]
GT8 (3): QY874_04625 [WKF85869.1]; QY874_00405 [WKF85105.1]; QY874_00410 [WKF85106.1]
GT14 (1): QY874_07615 [WKF84158.1]
GT28 (1): QY874_11385 (MurG) [WKF84864.1]
GT51 (3): QY874_04115 [WKF85775.1]; QY874_10590 [WKF84716.1]; QY874_08785 [WKF86194.1]
GT111 (1): QY874_10785 [WKF84751.1]
GT113 (1): QY874_10800 [WKF84754.1]
GTnc (1): QY874_00480 [WKF85117.1]
CE9 (1): QY874_00725 (NagA) [WKF85165.1]
CBM50 (2): QY874_02730 [WKF85524.1]; QY874_02465 [WKF85472.1]
CBM50+CBM50 (1): QY874_10640 [WKF84723.1]